Pathway: Other types of O-glycan biosynthesis - Bifidobacterium indicum
KEGG pathway bii00514
Organism: Bifidobacterium indicum (Prokaryotes > Bacteria > Actinomycetota > Bifidobacterium)
The steps and any description are KEGG's general ones. This genome's genes are matched to them by orthology.
Class: Metabolism > Glycan biosynthesis and metabolism

Reactions
- Dolichyl phosphate D-mannose + [Protein]-L-serine <=> Dolichyl phosphate + G13027 (R07620, EC 2.4.1.109). Catalysed by dolichyl-phosphate-mannose-protein mannosyltransferase: BINDI_0101.
